Organism: Formosimonas limnophila. Proteins placed by automatic annotation (unreviewed entries).

Sub-pathway: L-homoserine from L-aspartate
Step 1 of 3: aspartate kinase (EC 2.7.2.4). Genes: GCM10009007_00860 (A0A8J3CLL7)
  L-aspartate + ATP = 4-phospho-L-aspartate + ADP [RHEA:23776]
Step 2 of 3: aspartate-semialdehyde dehydrogenase (EC 1.2.1.11). Genes: asd (GCM10009007_04380, A0A8J3G094)
  L-aspartate 4-semialdehyde + phosphate + NADP(+) = 4-phospho-L-aspartate + NADPH + H(+) [RHEA:24284]

Sub-pathway: L-methionine from L-homocysteine (MetH route)
Step 1 of 1: methionine synthase (EC 2.1.1.13). Genes: metH1 (GCM10009007_12860, A0A8J3CN89)
  (6S)-5-methyl-5,6,7,8-tetrahydrofolate + L-homocysteine = (6S)-5,6,7,8-tetrahydrofolate + L-methionine [RHEA:11172]

Sub-pathway: O-succinyl-L-homoserine from L-homoserine
Step 1 of 1: homoserine O-succinyltransferase (EC 2.3.1.46). Genes: metX (GCM10009007_13220, A0A8J3FZE7)
  L-homoserine + succinyl-CoA = O-succinyl-L-homoserine + CoA [RHEA:22008]

Not placed at a step:
Other members. Genes: hom (GCM10009007_02370, A0A8J3CL83)

Pathway: L-methionine biosynthesis via de novo pathway (amino-acid biosynthesis) in Formosimonas limnophila.
